Pentose phosphate pathway - Methylosinus sp. C49
KEGG pathway mecq00030
Organism: Methylosinus sp. C49 (Prokaryotes > Bacteria > Alphaproteobacteria > Methylosinus)
Genes are placed on KEGG's reference pathway by orthology. The organism may not use every step.
Class: Metabolism > Carbohydrate metabolism

The pentose phosphate pathway is a process of glucose turnover that produces NADPH as reducing equivalents and pentoses as essential parts of nucleotides. There are two different phases in the pathway. One is irreversible oxidative phase in which glucose-6P is converted to ribulose-5P by oxidative decarboxylation, and NADPH is generated. The other is reversible non-oxidative phase in which phosphorylated sugars are interconverted to generate xylulose-5P, ribulose-5P, and ribose-5P. Phosphoribosyl pyrophosphate (PRPP) formed from ribose-5P is an activated compound used in the biosynthesis of histidine and purine/pyrimidine nucleotides. This pathway map also shows the Entner-Doudoroff pathway where 6-P-gluconate is dehydrated and then cleaved into pyruvate and glyceraldehyde-3P.

## Pentose phosphate pathway (Pentose phosphate cycle) (module M00004, partly present)
(1) beta-D-Glucose 6-phosphate => D-Glucono-1,5-lactone 6-phosphate. Reaction R02736 or R10907. No gene is listed for this step.
(2) D-Glucono-1,5-lactone 6-phosphate => 6-Phospho-D-gluconate. Reaction R02035. No gene is listed for this step.
(3) 6-Phospho-D-gluconate => D-Ribulose 5-phosphate. Reaction R01528 or R10221. No gene is listed for this step.
(4) D-Ribulose 5-phosphate <=> D-Xylulose 5-phosphate (R01529, EC 5.1.3.1). Catalysed by ribulose-phosphate 3-epimerase: rpe (MSC49_31280).
(5) From the product of step 3: D-Ribulose 5-phosphate <=> D-Ribose 5-phosphate. D-Ribose 5-phosphate <=> D-Ribulose 5-phosphate (R01056, EC 5.3.1.6). Catalysed by ribose 5-phosphate isomerase A: rpiA (MSC49_01920).
(6) D-Ribose 5-phosphate + D-Xylulose 5-phosphate <=> Sedoheptulose 7-phosphate + D-Glyceraldehyde 3-phosphate. Sedoheptulose 7-phosphate + D-Glyceraldehyde 3-phosphate <=> D-Ribose 5-phosphate + D-Xylulose 5-phosphate (R01641, EC 2.2.1.1). Catalysed by transketolase: MSC49_29370, MSC49_29380, MSC49_31250.
(7) Sedoheptulose 7-phosphate + D-Glyceraldehyde 3-phosphate <=> D-Erythrose 4-phosphate + D-Fructose 6-phosphate. Reaction R08575. No gene is listed for this step.
(8) D-Erythrose 4-phosphate + D-Xylulose 5-phosphate <=> D-Fructose 6-phosphate + D-Glyceraldehyde 3-phosphate. D-Fructose 6-phosphate + D-Glyceraldehyde 3-phosphate <=> D-Erythrose 4-phosphate + D-Xylulose 5-phosphate (R01067, EC 2.2.1.1). Catalysed by transketolase: MSC49_29370, MSC49_29380, MSC49_31250.
(9) D-Fructose 6-phosphate <=> alpha-D-Glucose 6-phosphate. alpha-D-Glucose 6-phosphate <=> D-Fructose 6-phosphate (R13199, EC 5.3.1.9). Catalysed by glucose-6-phosphate isomerase: pgi (MSC49_20740).
(10) alpha-D-Glucose 6-phosphate <=> beta-D-Glucose 6-phosphate (R02739, EC 5.3.1.9). Catalysed by glucose-6-phosphate isomerase: pgi.

## Formaldehyde assimilation, ribulose monophosphate pathway (module M00345, partly present)
(1) D-Ribulose 5-phosphate + Formaldehyde <=> D-arabino-Hex-3-ulose 6-phosphate. Reaction R05338. No gene is listed for this step.
(2) D-arabino-Hex-3-ulose 6-phosphate <=> D-Fructose 6-phosphate. Reaction R05339. No gene is listed for this step.
(3) D-Fructose 6-phosphate => D-Fructose 1,6-bisphosphate. ATP + D-Fructose 6-phosphate <=> ADP + D-Fructose 1,6-bisphosphate (R00756, EC 2.7.1.11). Catalysed by ATP-dependent phosphofructokinase / diphosphate-dependent phosphofructokinase: pfp (MSC49_34110).
(4) D-Fructose 1,6-bisphosphate <=> D-Glyceraldehyde 3-phosphate. D-Fructose 1,6-bisphosphate <=> Glycerone phosphate + D-Glyceraldehyde 3-phosphate (R01068, EC 4.1.2.13). Catalysed by fructose-bisphosphate aldolase, class II: MSC49_31260.

## Further reactions
- D-Ribose 5-phosphate <=> 5-Phospho-alpha-D-ribose 1-diphosphate. ATP + D-Ribose 5-phosphate <=> AMP + 5-Phospho-alpha-D-ribose 1-diphosphate (R01049, EC 2.7.6.1). Catalysed by ribose-phosphate pyrophosphokinase: MSC49_08260, prs (MSC49_34310).
- D-Fructose 6-phosphate <=> D-Fructose 1,6-bisphosphate. Diphosphate + D-Fructose 6-phosphate <=> Orthophosphate + D-Fructose 1,6-bisphosphate (R00764, EC 2.7.1.90). Catalysed by ATP-dependent phosphofructokinase / diphosphate-dependent phosphofructokinase: pfp.
- D-Fructose 1,6-bisphosphate => D-Fructose 6-phosphate. D-Fructose 1,6-bisphosphate + H2O <=> D-Fructose 6-phosphate + Orthophosphate (R00762, EC 3.1.3.11). Catalysed by fructose-1,6-bisphosphatase II / sedoheptulose-1,7-bisphosphatase: MSC49_29630.
- alpha-D-Glucose 6-phosphate <=> beta-D-Fructose 6-phosphate (R02740, EC 5.3.1.9). Catalysed by glucose-6-phosphate isomerase: pgi.
- D-Glycerate => 2-Phospho-D-glycerate. D-Glycerate + ATP <=> 2-Phospho-D-glycerate + ADP (R08572, EC 2.7.1.165). Catalysed by glycerate 2-kinase: MSC49_04590.
- alpha-D-Ribose 1-phosphate <=> D-Ribose 5-phosphate (R01057, EC 5.4.2.2). Catalysed by phosphomannomutase / phosphoglucomutase: MSC49_26260.

## Modules complete in this genome
- PRPP biosynthesis, ribose-5P => PRPP (M00005)
